Lysine biosynthesis in Arsenicicoccus oral taxon 190 F0371

Genome GCF_001189535.1 (Actinomycetota); 10 of 12 orthologous groups present.

- MetL1, Aspartate kinase (COG0527; EC 2.7.2.4): ADJ73_RS02645 (WP_050346979.1, 422 aa)
- Asd, Aspartate-semialdehyde dehydrogenase (COG0136; EC 1.2.1.11): ADJ73_RS02640 (WP_050346978.1, 354 aa)
- DapA, 4-hydroxy-tetrahydrodipicolinate synthase (COG0329; EC 4.3.3.7): ADJ73_RS14630 (WP_050348876.1, 296 aa)
- DapB, 4-hydroxy-tetrahydrodipicolinate reductase (COG0289; EC 1.17.1.8): ADJ73_RS09880 (WP_050349366.1, 234 aa)
- DapD, Tetrahydrodipicolinate N-succinyltransferase (COG2171; EC 2.3.1.117): ADJ73_RS08610 (WP_050349327.1, 308 aa)
- AbgB, N-acetyldiaminopimelate deacetylase (COG1473; EC 3.5.1.47): ADJ73_RS15375 (WP_156188259.1, 396 aa), ADJ73_RS16195 (WP_050349129.1, 400 aa)
- DapF, Diaminopimelate epimerase (COG0253; EC 5.1.1.7): ADJ73_RS14480 (WP_050348854.1, 297 aa)
- LysA, Diaminopimelate decarboxylase (COG0019; EC 4.1.1.20): ADJ73_RS15795 (WP_050349064.1, 475 aa)
- ARO8, 2-aminoadipate aminotransferase (COG1167; EC 2.6.1.39): ADJ73_RS00215 (WP_050346580.1, 426 aa), ADJ73_RS04445 (WP_082176733.1, 422 aa), ADJ73_RS05250 (WP_050347375.1, 436 aa), ADJ73_RS06570 (WP_050347607.1, 468 aa)
- LysX, LysW-2-aminoadipate ligase (COG0189; EC 6.3.2.43): ADJ73_RS04480 (WP_050347281.1, 347 aa)
Not found in this genome: Lys2b (COG3320), Saccharopine reductase (COG1748)
